Protein lipoylation via endogenous pathway in Hansschlegelia quercus

Class: Protein modification. Proteins placed by automatic annotation (unreviewed entries).

Sub-pathway: protein N(6)-(lipoyl)lysine from octanoyl-[acyl-carrier-protein]
Step 1 of 2: lipoyl(octanoyl) transferase (EC 2.3.1.181). Genes: lipB (EYR15_09795, A0A4Q9GH54)
  octanoyl-[ACP] + L-lysyl-[protein] = N(6)-octanoyl-L-lysyl-[protein] + holo-[ACP] + H(+) [RHEA:17665]
Step 2 of 2: lipoyl synthase (EC 2.8.1.8). Genes: lipA (EYR15_05685, A0A4Q9GRF0)
  [[Fe-S] cluster scaffold protein carrying a second [4Fe-4S](2+) cluster] + N(6)-octanoyl-L-lysyl-[protein] + 2 oxidized [2Fe-2S]-[ferredoxin] + 2 S-adenosyl-L-methionine + 4 H(+) = [[Fe-S] cluster scaffold protein] + N(6)-[(R)-dihydrolipoyl]-L-lysyl-[protein] + 4 Fe(3+) + 2 hydrogen sulfide + 2 5'-deoxyadenosine + 2 L-methionine + 2 reduced [2Fe-2S]-[ferredoxin] [RHEA:16585]
